RNA processing > organelle machinery > pre-mRNA splicing > plastidial RNA splicing > group-II intron splicing > cPTH splicing factor
Helianthus annuus, MapMan bin assignment (PLAZA 5.0)

Identifier: 16.11.4.1.1.10
Parent bin: RNA processing > organelle machinery > pre-mRNA splicing > plastidial RNA splicing > group-II intron splicing

Genes assigned to this bin (1):
- HanXRQChr05g0146441
